Citrate cycle (TCA cycle) - Romboutsia sp. CE17
KEGG pathway roc00020
Organism: Romboutsia sp. CE17 (Prokaryotes > Bacteria > Clostridia > Romboutsia)
Genes are placed on KEGG's reference pathway by orthology. The organism may not use every step.
Class: Metabolism > Carbohydrate metabolism

Reactions:
  Isocitrate <=> 2-Oxoglutarate. Isocitrate + NAD+ <=> 2-Oxoglutarate + CO2 + NADH + H+ (R00709, EC 1.1.1.41). Catalysed by isocitrate dehydrogenase (NAD+): HF520_05785.
  Enzyme N6-(dihydrolipoyl)lysine <=> Enzyme N6-(lipoyl)lysine. Enzyme N6-(dihydrolipoyl)lysine + NAD+ <=> Enzyme N6-(lipoyl)lysine + NADH + H+ (R07618, EC 1.8.1.4). Catalysed by dihydrolipoyl dehydrogenase: lpdA (HF520_11285).
  Pyruvate <=> Acetyl-CoA. 2 Reduced ferredoxin + Acetyl-CoA + CO2 + 2 H+ <=> 2 Oxidized ferredoxin + Pyruvate + CoA (R01196, EC 1.2.7.1). Catalysed by pyruvate-ferredoxin/flavodoxin oxidoreductase: nifJ (HF520_10185).
  Pyruvate => Oxaloacetate. ATP + Pyruvate + HCO3- <=> ADP + Orthophosphate + Oxaloacetate (R00344, EC 6.4.1.1). Catalysed by pyruvate carboxylase: HF520_13590.

Modules complete in this genome:
  Pyruvate oxidation, pyruvate => acetyl-CoA (M00307)
